MapMan bin: Protein biosynthesis > ribosome biogenesis > large ribosomal subunit (LSU) > LSU proteome > component RPL11
Species: Oryza sativa ssp. japonica
Database: MapMan bin assignment (PLAZA 5.0)
Identifier: 17.1.2.1.11
Parent bin: Protein biosynthesis > ribosome biogenesis > large ribosomal subunit (LSU) > LSU proteome

Genes assigned to this bin (4):
- LOC4327087 (large ribosomal subunit protein uL5)
- LOC4328826 (large ribosomal subunit protein uL5)
- LOC4338077 (60S ribosomal protein L11-like)
- LOC4341262 (large ribosomal subunit protein uL5)
